Organism: Bradyrhizobium canariense. Proteins placed by automatic annotation (unreviewed entries).

Sub-pathway: sirohydrochlorin from precorrin-2
Step 1 of 1: precorrin-2 dehydrogenase (EC 1.3.1.76). Genes: SAMN05444158_5898 (A0A1H2A5S0)
  precorrin-2 + NAD(+) = sirohydrochlorin + NADH + 2 H(+) [RHEA:15613]

Not placed at a step:
Other members. Genes: SAMN05444158_4210 (A0A1H1X8K5)

Pathway: siroheme biosynthesis (porphyrin-containing compound metabolism) in Bradyrhizobium canariense.
